Organism: Aspergillus sclerotialis. Proteins placed by automatic annotation (unreviewed entries).

Other members. Genes: PHISCL_03955 (A0A3A2ZKH2)

Pathway: protein lipoylation via exogenous pathway (protein modification) in Aspergillus sclerotialis.
